Fatty acid biosynthesis - Rhodovulum sp. P5
KEGG pathway rhc00061
Organism: Rhodovulum sp. P5 (Prokaryotes > Bacteria > Alphaproteobacteria > Rhodovulum)
Genes are placed on KEGG's reference pathway by orthology. The organism may not use every step.
Class: Metabolism > Lipid metabolism

[Fatty acid biosynthesis, elongation (module M00083, complete in this genome)]
(1) Acetyl-[acyl-carrier protein] + Malonyl-[acyl-carrier protein] => Acetoacetyl-[acp]. Acetyl-[acyl-carrier protein] + Malonyl-[acyl-carrier protein] <=> Acetoacetyl-[acp] + CO2 + Acyl-carrier protein (R04355, EC 2.3.1.179, 2.3.1.41). Catalysed by 3-oxoacyl-[acyl-carrier-protein] synthase I: RGUI_0559; 3-oxoacyl-[acyl-carrier-protein] synthase II: RGUI_0323.
(2) Acetoacetyl-[acp] <=> (3R)-3-Hydroxybutanoyl-[acyl-carrier protein]. (3R)-3-Hydroxybutanoyl-[acyl-carrier protein] + NADP+ <=> Acetoacetyl-[acp] + NADPH + H+ (R04533, EC 1.1.1.100). Catalysed by 3-oxoacyl-[acyl-carrier protein] reductase: RGUI_0326, RGUI_0499, RGUI_1145.
(3) (3R)-3-Hydroxybutanoyl-[acyl-carrier protein] <=> But-2-enoyl-[acyl-carrier protein]. (3R)-3-Hydroxybutanoyl-[acyl-carrier protein] <=> But-2-enoyl-[acyl-carrier protein] + H2O (R04428, EC 4.2.1.59). Catalysed by 3-hydroxyacyl-[acyl-carrier protein] dehydratase / trans-2-decenoyl-[acyl-carrier protein] isomerase: RGUI_0558; 3-hydroxyacyl-[acyl-carrier-protein] dehydratase: RGUI_0158.
(4) But-2-enoyl-[acyl-carrier protein] <=> Butyryl-[acp]. Butyryl-[acp] + NAD+ <=> But-2-enoyl-[acyl-carrier protein] + NADH + H+ (R04429, EC 1.3.1.9). Catalysed by enoyl-[acyl-carrier protein] reductase I: RGUI_0560, RGUI_1490, RGUI_2002. Alternatively: Butyryl-[acp] + NADP+ <=> But-2-enoyl-[acyl-carrier protein] + NADPH + H+ (R04430, EC 1.3.1.10). Catalysed by enoyl-[acyl-carrier protein] reductase I: RGUI_0560, RGUI_1490, RGUI_2002.
(5) Butyryl-[acp] + Malonyl-[acyl-carrier protein] => 3-Oxohexanoyl-[acp]. Butyryl-[acp] + Malonyl-[acyl-carrier protein] <=> 3-Oxohexanoyl-[acp] + CO2 + Acyl-carrier protein (R04952, EC 2.3.1.179, 2.3.1.41). Catalysed by 3-oxoacyl-[acyl-carrier-protein] synthase I: RGUI_0559; 3-oxoacyl-[acyl-carrier-protein] synthase II: RGUI_0323.
(6) 3-Oxohexanoyl-[acp] <=> (3R)-3-Hydroxyhexanoyl-[acyl-carrier protein]. (3R)-3-Hydroxyhexanoyl-[acyl-carrier protein] + NADP+ <=> 3-Oxohexanoyl-[acp] + NADPH + H+ (R04953, EC 1.1.1.100). Catalysed by 3-oxoacyl-[acyl-carrier protein] reductase: RGUI_0326, RGUI_0499, RGUI_1145.
(7) (3R)-3-Hydroxyhexanoyl-[acyl-carrier protein] <=> trans-Hex-2-enoyl-[acp]. (3R)-3-Hydroxyhexanoyl-[acyl-carrier protein] <=> trans-Hex-2-enoyl-[acp] + H2O (R04954, EC 4.2.1.59). Catalysed by 3-hydroxyacyl-[acyl-carrier protein] dehydratase / trans-2-decenoyl-[acyl-carrier protein] isomerase: RGUI_0558; 3-hydroxyacyl-[acyl-carrier-protein] dehydratase: RGUI_0158.
(8) trans-Hex-2-enoyl-[acp] <=> Hexanoyl-[acp]. Hexanoyl-[acp] + NAD+ <=> trans-Hex-2-enoyl-[acp] + NADH + H+ (R04955, EC 1.3.1.9). Catalysed by enoyl-[acyl-carrier protein] reductase I: RGUI_0560, RGUI_1490, RGUI_2002. Alternatively: Hexanoyl-[acp] + NADP+ <=> trans-Hex-2-enoyl-[acp] + NADPH + H+ (R04956, EC 1.3.1.10). Catalysed by enoyl-[acyl-carrier protein] reductase I: RGUI_0560, RGUI_1490, RGUI_2002.
(9) Hexanoyl-[acp] + Malonyl-[acyl-carrier protein] => 3-Oxooctanoyl-[acp]. Hexanoyl-[acp] + Malonyl-[acyl-carrier protein] <=> 3-Oxooctanoyl-[acp] + CO2 + Acyl-carrier protein (R04957, EC 2.3.1.179, 2.3.1.41). Catalysed by 3-oxoacyl-[acyl-carrier-protein] synthase I: RGUI_0559; 3-oxoacyl-[acyl-carrier-protein] synthase II: RGUI_0323.
(10) 3-Oxooctanoyl-[acp] <=> (3R)-3-Hydroxyoctanoyl-[acyl-carrier protein]. (3R)-3-Hydroxyoctanoyl-[acyl-carrier protein] + NADP+ <=> 3-Oxooctanoyl-[acp] + NADPH + H+ (R04536, EC 1.1.1.100). Catalysed by 3-oxoacyl-[acyl-carrier protein] reductase: RGUI_0326, RGUI_0499, RGUI_1145.
(11) (3R)-3-Hydroxyoctanoyl-[acyl-carrier protein] <=> trans-Oct-2-enoyl-[acp]. (3R)-3-Hydroxyoctanoyl-[acyl-carrier protein] <=> trans-Oct-2-enoyl-[acp] + H2O (R04537, EC 4.2.1.59). Catalysed by 3-hydroxyacyl-[acyl-carrier protein] dehydratase / trans-2-decenoyl-[acyl-carrier protein] isomerase: RGUI_0558; 3-hydroxyacyl-[acyl-carrier-protein] dehydratase: RGUI_0158.
(12) trans-Oct-2-enoyl-[acp] <=> Octanoyl-[acp]. Octanoyl-[acp] + NAD+ <=> trans-Oct-2-enoyl-[acp] + NADH + H+ (R04958, EC 1.3.1.9). Catalysed by enoyl-[acyl-carrier protein] reductase I: RGUI_0560, RGUI_1490, RGUI_2002. Alternatively: Octanoyl-[acp] + NADP+ <=> trans-Oct-2-enoyl-[acp] + NADPH + H+ (R04959, EC 1.3.1.10). Catalysed by enoyl-[acyl-carrier protein] reductase I: RGUI_0560, RGUI_1490, RGUI_2002.
(13) Octanoyl-[acp] + Malonyl-[acyl-carrier protein] => 3-Oxodecanoyl-[acp]. Octanoyl-[acp] + Malonyl-[acyl-carrier protein] <=> 3-Oxodecanoyl-[acp] + CO2 + Acyl-carrier protein (R04960, EC 2.3.1.179, 2.3.1.41). Catalysed by 3-oxoacyl-[acyl-carrier-protein] synthase I: RGUI_0559; 3-oxoacyl-[acyl-carrier-protein] synthase II: RGUI_0323.
(14) 3-Oxodecanoyl-[acp] <=> (3R)-3-Hydroxydecanoyl-[acyl-carrier protein]. (3R)-3-Hydroxydecanoyl-[acyl-carrier protein] + NADP+ <=> 3-Oxodecanoyl-[acp] + NADPH (R04534, EC 1.1.1.100). Catalysed by 3-oxoacyl-[acyl-carrier protein] reductase: RGUI_0326, RGUI_0499, RGUI_1145.
(15) (3R)-3-Hydroxydecanoyl-[acyl-carrier protein] <=> trans-Dec-2-enoyl-[acp]. (3R)-3-Hydroxydecanoyl-[acyl-carrier protein] <=> trans-Dec-2-enoyl-[acp] + H2O (R04535, EC 4.2.1.59). Catalysed by 3-hydroxyacyl-[acyl-carrier protein] dehydratase / trans-2-decenoyl-[acyl-carrier protein] isomerase: RGUI_0558; 3-hydroxyacyl-[acyl-carrier-protein] dehydratase: RGUI_0158.
(16) trans-Dec-2-enoyl-[acp] <=> Decanoyl-[acp]. Decanoyl-[acp] + NAD+ <=> trans-Dec-2-enoyl-[acp] + NADH + H+ (R04961, EC 1.3.1.9). Catalysed by enoyl-[acyl-carrier protein] reductase I: RGUI_0560, RGUI_1490, RGUI_2002. Alternatively: Decanoyl-[acp] + NADP+ <=> trans-Dec-2-enoyl-[acp] + NADPH + H+ (R04962, EC 1.3.1.10). Catalysed by enoyl-[acyl-carrier protein] reductase I: RGUI_0560, RGUI_1490, RGUI_2002.
(17) Decanoyl-[acp] + Malonyl-[acyl-carrier protein] => 3-Oxododecanoyl-[acp]. Decanoyl-[acp] + Malonyl-[acyl-carrier protein] <=> 3-Oxododecanoyl-[acp] + CO2 + Acyl-carrier protein (R04963, EC 2.3.1.179, 2.3.1.41). Catalysed by 3-oxoacyl-[acyl-carrier-protein] synthase I: RGUI_0559; 3-oxoacyl-[acyl-carrier-protein] synthase II: RGUI_0323.
(18) 3-Oxododecanoyl-[acp] <=> (3R)-3-Hydroxydodecanoyl-[acyl-carrier protein]. (3R)-3-Hydroxydodecanoyl-[acyl-carrier protein] + NADP+ <=> 3-Oxododecanoyl-[acp] + NADPH + H+ (R04964, EC 1.1.1.100). Catalysed by 3-oxoacyl-[acyl-carrier protein] reductase: RGUI_0326, RGUI_0499, RGUI_1145.
(19) (3R)-3-Hydroxydodecanoyl-[acyl-carrier protein] <=> trans-Dodec-2-enoyl-[acp]. (3R)-3-Hydroxydodecanoyl-[acyl-carrier protein] <=> trans-Dodec-2-enoyl-[acp] + H2O (R04965, EC 4.2.1.59). Catalysed by 3-hydroxyacyl-[acyl-carrier protein] dehydratase / trans-2-decenoyl-[acyl-carrier protein] isomerase: RGUI_0558; 3-hydroxyacyl-[acyl-carrier-protein] dehydratase: RGUI_0158.
(20) trans-Dodec-2-enoyl-[acp] <=> Dodecanoyl-[acyl-carrier protein]. Dodecanoyl-[acyl-carrier protein] + NAD+ <=> trans-Dodec-2-enoyl-[acp] + NADH + H+ (R04724, EC 1.3.1.9). Catalysed by enoyl-[acyl-carrier protein] reductase I: RGUI_0560, RGUI_1490, RGUI_2002. Alternatively: Dodecanoyl-[acyl-carrier protein] + NADP+ <=> trans-Dodec-2-enoyl-[acp] + NADPH + H+ (R04725, EC 1.3.1.10). Catalysed by enoyl-[acyl-carrier protein] reductase I: RGUI_0560, RGUI_1490, RGUI_2002.
(21) Dodecanoyl-[acyl-carrier protein] + Malonyl-[acyl-carrier protein] => 3-Oxotetradecanoyl-[acp]. Dodecanoyl-[acyl-carrier protein] + Malonyl-[acyl-carrier protein] <=> 3-Oxotetradecanoyl-[acp] + CO2 + Acyl-carrier protein (R04726, EC 2.3.1.179, 2.3.1.41). Catalysed by 3-oxoacyl-[acyl-carrier-protein] synthase I: RGUI_0559; 3-oxoacyl-[acyl-carrier-protein] synthase II: RGUI_0323.
(22) 3-Oxotetradecanoyl-[acp] <=> (3R)-3-Hydroxytetradecanoyl-[acyl-carrier protein]. (3R)-3-Hydroxytetradecanoyl-[acyl-carrier protein] + NADP+ <=> 3-Oxotetradecanoyl-[acp] + NADPH + H+ (R04566, EC 1.1.1.100). Catalysed by 3-oxoacyl-[acyl-carrier protein] reductase: RGUI_0326, RGUI_0499, RGUI_1145.
(23) (3R)-3-Hydroxytetradecanoyl-[acyl-carrier protein] <=> trans-Tetradec-2-enoyl-[acp]. (3R)-3-Hydroxytetradecanoyl-[acyl-carrier protein] <=> trans-Tetradec-2-enoyl-[acp] + H2O (R04568, EC 4.2.1.59). Catalysed by 3-hydroxyacyl-[acyl-carrier protein] dehydratase / trans-2-decenoyl-[acyl-carrier protein] isomerase: RGUI_0558; 3-hydroxyacyl-[acyl-carrier-protein] dehydratase: RGUI_0158.
(24) trans-Tetradec-2-enoyl-[acp] <=> Tetradecanoyl-[acp]. Tetradecanoyl-[acp] + NAD+ <=> trans-Tetradec-2-enoyl-[acp] + NADH + H+ (R04966, EC 1.3.1.9). Catalysed by enoyl-[acyl-carrier protein] reductase I: RGUI_0560, RGUI_1490, RGUI_2002. Alternatively: Tetradecanoyl-[acp] + NADP+ <=> trans-Tetradec-2-enoyl-[acp] + NADPH + H+ (R04967, EC 1.3.1.10). Catalysed by enoyl-[acyl-carrier protein] reductase I: RGUI_0560, RGUI_1490, RGUI_2002.
(25) Tetradecanoyl-[acp] + Malonyl-[acyl-carrier protein] => 3-Oxohexadecanoyl-[acp]. Tetradecanoyl-[acp] + Malonyl-[acyl-carrier protein] <=> 3-Oxohexadecanoyl-[acp] + CO2 + Acyl-carrier protein (R04968, EC 2.3.1.179, 2.3.1.41). Catalysed by 3-oxoacyl-[acyl-carrier-protein] synthase I: RGUI_0559; 3-oxoacyl-[acyl-carrier-protein] synthase II: RGUI_0323.
(26) 3-Oxohexadecanoyl-[acp] <=> (3R)-3-Hydroxypalmitoyl-[acyl-carrier protein]. (3R)-3-Hydroxypalmitoyl-[acyl-carrier protein] + NADP+ <=> 3-Oxohexadecanoyl-[acp] + NADPH + H+ (R04543, EC 1.1.1.100). Catalysed by 3-oxoacyl-[acyl-carrier protein] reductase: RGUI_0326, RGUI_0499, RGUI_1145.
(27) (3R)-3-Hydroxypalmitoyl-[acyl-carrier protein] <=> trans-Hexadec-2-enoyl-[acp]. (3R)-3-Hydroxypalmitoyl-[acyl-carrier protein] <=> trans-Hexadec-2-enoyl-[acp] + H2O (R04544, EC 4.2.1.59). Catalysed by 3-hydroxyacyl-[acyl-carrier protein] dehydratase / trans-2-decenoyl-[acyl-carrier protein] isomerase: RGUI_0558; 3-hydroxyacyl-[acyl-carrier-protein] dehydratase: RGUI_0158.
(28) trans-Hexadec-2-enoyl-[acp] <=> Hexadecanoyl-[acp]. Hexadecanoyl-[acp] + NAD+ <=> trans-Hexadec-2-enoyl-[acp] + NADH + H+ (R04969, EC 1.3.1.9). Catalysed by enoyl-[acyl-carrier protein] reductase I: RGUI_0560, RGUI_1490, RGUI_2002. Alternatively: Hexadecanoyl-[acp] + NADP+ <=> trans-Hexadec-2-enoyl-[acp] + NADPH + H+ (R04970, EC 1.3.1.10). Catalysed by enoyl-[acyl-carrier protein] reductase I: RGUI_0560, RGUI_1490, RGUI_2002.

[Fatty acid biosynthesis, initiation (module M00082, complete in this genome)]
(1) Acetyl-CoA <=> Malonyl-CoA. ATP + Acetyl-CoA + HCO3- <=> ADP + Orthophosphate + Malonyl-CoA (R00742, EC 6.4.1.2). Catalysed by acetyl-CoA carboxylase, biotin carboxylase subunit: RGUI_2572, RGUI_3649; acetyl-CoA carboxylase carboxyl transferase subunit alpha: RGUI_3141; acetyl-CoA carboxylase carboxyl transferase subunit beta: RGUI_2162; acetyl-CoA carboxylase biotin carboxyl carrier protein: RGUI_2571, RGUI_2573, RGUI_3650.
(2) Malonyl-CoA => Malonyl-[acyl-carrier protein]. Malonyl-CoA + Acyl-carrier protein <=> CoA + Malonyl-[acyl-carrier protein] (R01626, EC 2.3.1.39). Catalysed by [acyl-carrier-protein] S-malonyltransferase: RGUI_0327.
(3) From the substrate of step 1: Acetyl-CoA => Acetyl-[acyl-carrier protein]. Reaction R01624. No gene is listed for this step.
(4) Acetyl-[acyl-carrier protein] + Malonyl-[acyl-carrier protein] => Acetoacetyl-[acp]. Reaction R04355 (RGUI_0559, RGUI_0323), as in step 1 of module M00083.
* Alternative to steps 3-4: Acetyl-CoA + Malonyl-[acyl-carrier protein] => Acetoacetyl-[acp]. Acetyl-CoA + Malonyl-[acyl-carrier protein] <=> Acetoacetyl-[acp] + CoA + CO2 (R10707, EC 2.3.1.180). Catalysed by 3-oxoacyl-[acyl-carrier-protein] synthase III: RGUI_0751.

[Further reactions]
* Hexadecanoic acid => Palmitoyl-CoA. ATP + Hexadecanoic acid + CoA <=> AMP + Palmitoyl-CoA + Diphosphate (R01280, EC 6.2.1.3). Catalysed by long-chain-fatty-acid---CoA ligase: RGUI_1777, RGUI_2311.
* Acyl-[acyl-carrier protein] + Malonyl-[acyl-carrier protein] => 3-Oxoacyl-[acyl-carrier protein]. Acyl-[acyl-carrier protein] + Malonyl-[acyl-carrier protein] <=> 3-Oxoacyl-[acyl-carrier protein] + CO2 + Acyl-carrier protein (R02768, EC 2.3.1.179, 2.3.1.41). Catalysed by 3-oxoacyl-[acyl-carrier-protein] synthase I: RGUI_0559; 3-oxoacyl-[acyl-carrier-protein] synthase II: RGUI_0323.
* 3-Oxoacyl-[acyl-carrier protein] <=> (3R)-3-Hydroxyacyl-[acyl-carrier protein]. (3R)-3-Hydroxyacyl-[acyl-carrier protein] + NADP+ <=> 3-Oxoacyl-[acyl-carrier protein] + NADPH + H+ (R02767, EC 1.1.1.100). Catalysed by 3-oxoacyl-[acyl-carrier protein] reductase: RGUI_0326, RGUI_0499, RGUI_1145.
* (3R)-3-Hydroxyacyl-[acyl-carrier protein] <=> trans-2,3-Dehydroacyl-[acyl-carrier protein]. (3R)-3-Hydroxyacyl-[acyl-carrier protein] <=> trans-2,3-Dehydroacyl-[acyl-carrier protein] + H2O (R10208, EC 4.2.1.59). Catalysed by 3-hydroxyacyl-[acyl-carrier protein] dehydratase / trans-2-decenoyl-[acyl-carrier protein] isomerase: RGUI_0558; 3-hydroxyacyl-[acyl-carrier-protein] dehydratase: RGUI_0158.
* trans-2,3-Dehydroacyl-[acyl-carrier protein] <=> Acyl-[acyl-carrier protein]. Acyl-[acyl-carrier protein] + NAD+ <=> trans-2,3-Dehydroacyl-[acyl-carrier protein] + NADH + H+ (R01403, EC 1.3.1.9). Catalysed by enoyl-[acyl-carrier protein] reductase I: RGUI_0560, RGUI_1490, RGUI_2002.
* trans-2,3-Dehydroacyl-[acyl-carrier protein] <=> Acyl-[acyl-carrier protein]. Acyl-[acyl-carrier protein] + NADP+ <=> trans-2,3-Dehydroacyl-[acyl-carrier protein] + NADPH + H+ (R01404, EC 1.3.1.10). Catalysed by enoyl-[acyl-carrier protein] reductase I: RGUI_0560, RGUI_1490, RGUI_2002.
* Hexadecanoyl-[acp] + Malonyl-[acyl-carrier protein] => 3-Oxostearoyl-[acp]. Hexadecanoyl-[acp] + Malonyl-[acyl-carrier protein] <=> 3-Oxostearoyl-[acp] + Acyl-carrier protein + CO2 (R07762, EC 2.3.1.179, 2.3.1.41). Catalysed by 3-oxoacyl-[acyl-carrier-protein] synthase I: RGUI_0559; 3-oxoacyl-[acyl-carrier-protein] synthase II: RGUI_0323.
* 3-Oxostearoyl-[acp] <=> (3R)-3-Hydroxyoctadecanoyl-[acyl-carrier protein]. 3-Oxostearoyl-[acp] + NADPH + H+ <=> (3R)-3-Hydroxyoctadecanoyl-[acyl-carrier protein] + NADP+ (R07763, EC 1.1.1.100). Catalysed by 3-oxoacyl-[acyl-carrier protein] reductase: RGUI_0326, RGUI_0499, RGUI_1145.
* (3R)-3-Hydroxyoctadecanoyl-[acyl-carrier protein] <=> (2E)-Octadecenoyl-[acp]. (3R)-3-Hydroxyoctadecanoyl-[acyl-carrier protein] <=> (2E)-Octadecenoyl-[acp] + H2O (R07764, EC 2.3.1.-, 4.2.1.-). Catalysed by 3-hydroxyacyl-[acyl-carrier-protein] dehydratase: RGUI_0158.
* (2E)-Octadecenoyl-[acp] <=> Octadecanoyl-[acyl-carrier protein]. (2E)-Octadecenoyl-[acp] + NADH + H+ <=> Octadecanoyl-[acyl-carrier protein] + NAD+ (R07765, EC 1.3.1.9). Catalysed by enoyl-[acyl-carrier protein] reductase I: RGUI_0560, RGUI_1490, RGUI_2002.
* trans-Dec-2-enoyl-[acp] <=> cis-Dec-3-enoyl-[acp] (R07639, EC 5.3.3.14). Catalysed by 3-hydroxyacyl-[acyl-carrier protein] dehydratase / trans-2-decenoyl-[acyl-carrier protein] isomerase: RGUI_0558.
* Long-chain fatty acid => Long-chain acyl-CoA. ATP + Long-chain fatty acid + CoA <=> AMP + Diphosphate + Long-chain acyl-CoA (R00390, EC 6.2.1.3). Catalysed by long-chain-fatty-acid---CoA ligase: RGUI_1777, RGUI_2311.

[Other genes on the map]
* RGUI_0258: Acyl carrier protein [K02078]
* RGUI_0325: Acyl carrier protein [K02078]

[Modules complete in this genome]
* beta-Oxidation, acyl-CoA synthesis (M00086)
* Fatty acid biosynthesis, initiation (M00082)
* Fatty acid biosynthesis, elongation (M00083)
